# Carbon fixation pathways in prokaryotes - Streptomyces spongiicola
KEGG pathway sspo00720
Organism: Streptomyces spongiicola (Prokaryotes > Bacteria > Actinomycetota > Streptomyces)
Derived from the reference map by orthology, which does not show that the pathway is active here.
Class: Metabolism > Energy metabolism

Carbon fixation is an important pathway for autotrophs living in various environments. Plants and cyanobacteria fix CO2 as organic compounds using solar energy mainly by the reductive pentose phosphate cycle (also called Calvin cycle, Calvin-Benson cycle, or Calvin-Benson-Bassham cycle). There are, at least, five additional carbon fixation pathways known to exist in autotrophic bacteria and archaea, which differ in reducing compounds, energy source, and oxygen sensitivity of enzymes. (i) The reductive citric acid cycle (Arnon-Buchanan cycle) is found in microaerophiles and anaerobes, such as green sulfur bacteria. In one complete turn of this cycle, four molecules of CO2 are fixed by the enzymes that are sensitive to oxygen, resulting in the production of one molecule of oxaloacetate, which is itself an intermediate of the cycle. (ii) The reductive acetyl-CoA pathway (Wood-Ljungdahl pathway) is found in strictly anaerobic bacteria and archaea (Proteobacteria, Planctomycetes, Spirochaetes, and Euryarchaeota), some of which are methane-forming. A bifunctional enzyme, carbon monoxide dehydrogenase/acetyl-CoA synthase, catalyzes the reactions from CO2 to CO and from CO2 to a methyl group, and then to generate acetyl-CoA. (iii) The 3-hydroxypropionate bicycle is found in some green non-sulphur bacteria of the family Chloroflexaceae. In one complete turn of this bicycle, three molecules of bicarbonate are converted into one molecule of pyruvate. In addition, this bicycle provides the secondary benefit of useful intermediates for biosynthesis: acetyl-CoA, glyoxylate, and succinyl-CoA. (iv) The hydroxypropionate-hydroxybutyrate cycle is found in aerobic Crenarchaeota, Acidianus, Metallosphaera, and Sulfolobales. Some of the intermediates and the carboxylation reactions are the same as in the 3-hydroxypropionate bicycle. One complete turn of this cycle generates two molecules of acetyl-CoA, one of which is reutilized in the the cycle and the other is removed for cell material biosynthesis. (v) The dicarboxylate-hydroxybutyrate cycle was named after its intermediates: succinate (a kind of dicarboxylate) and hydroxybutyrate. This cycle has been found only in Ignicoccus hospitals, a strictly anaerobic hyperthermophilic archaea. Recent genome study suggests that this cycle may exist in Desulfurococcales (to which Ignicoccus belongs) and Thermoproteales (a taxon close to the origin of archaea). The first half of the cycle, from acetyl-CoA to succinate-CoA, corresponds to the reductive citric acid cycle and the latter half of the cycle, from succinate-CoA to two molecules of acetyl-CoA, corresponds to the hydroxypropionate-hydroxybutyrate cycle.

Phosphate acetyltransferase-acetate kinase pathway, acetyl-CoA => acetate (module M00579, complete in this genome)
Step 1: Acetyl-CoA <=> Acetyl phosphate. Acetyl-CoA + Orthophosphate <=> CoA + Acetyl phosphate (R00230, EC 2.3.1.8). Catalysed by phosphate acetyltransferase: DDQ41_20155.
Step 2: Acetyl phosphate <=> Acetate. ATP + Acetate <=> ADP + Acetyl phosphate (R00315, EC 2.7.2.1). Catalysed by acetate kinase: DDQ41_20150.

Reductive citrate cycle (Arnon-Buchanan cycle) (module M00173, partly present)
Step 1: Acetyl-CoA => Pyruvate. 2 Reduced ferredoxin + Acetyl-CoA + CO2 + 2 H+ <=> 2 Oxidized ferredoxin + Pyruvate + CoA (R01196, EC 1.2.7.11). Catalysed by 2-oxoglutarate/2-oxoacid ferredoxin oxidoreductase subunit alpha: DDQ41_18610; 2-oxoglutarate/2-oxoacid ferredoxin oxidoreductase subunit beta: DDQ41_18605.
Step 2: Pyruvate => Phosphoenolpyruvate. ATP + Pyruvate + Orthophosphate <=> AMP + Phosphoenolpyruvate + Diphosphate (R00206, EC 2.7.9.1). Catalysed by pyruvate, orthophosphate dikinase: DDQ41_06155, DDQ41_09295.
Step 3: Phosphoenolpyruvate => Oxaloacetate. Orthophosphate + Oxaloacetate <=> H2O + Phosphoenolpyruvate + CO2 (R00345, EC 4.1.1.31). Catalysed by phosphoenolpyruvate carboxylase: DDQ41_11620.
* Alternative to steps 2-3: Pyruvate => Oxaloacetate. ATP + Pyruvate + HCO3- <=> ADP + Orthophosphate + Oxaloacetate (R00344, EC 6.4.1.1). Catalysed by pyruvate carboxylase: DDQ41_00410.
Step 4: Oxaloacetate => (S)-Malate. (S)-Malate + NAD+ <=> Oxaloacetate + NADH + H+ (R00342, EC 1.1.1.37). Catalysed by malate dehydrogenase: DDQ41_21325.
Step 5: (S)-Malate <=> Fumarate. (S)-Malate <=> Fumarate + H2O (R01082, EC 4.2.1.2). Catalysed by fumarate hydratase, class I: DDQ41_22310; fumarate hydratase, class II: aspA (DDQ41_22300).
Step 6: Fumarate <=> Succinate. Quinone + Succinate <=> Hydroquinone + Fumarate (R02164, EC 1.3.5.1). Catalysed by succinate dehydrogenase flavoprotein subunit: DDQ41_21510, DDQ41_22495, DDQ41_29405; succinate dehydrogenase iron-sulfur subunit: DDQ41_21505, DDQ41_22490, DDQ41_29410; succinate dehydrogenase cytochrome b subunit: sdhC (DDQ41_21520), DDQ41_29400; succinate dehydrogenase membrane anchor subunit: DDQ41_21515.
Step 7: Succinate => Succinyl-CoA. ATP + Succinate + CoA <=> ADP + Orthophosphate + Succinyl-CoA (R00405, EC 6.2.1.5). Catalysed by succinyl-CoA synthetase alpha subunit: DDQ41_21265; succinyl-CoA synthetase beta subunit: DDQ41_21260.
Step 8: Succinyl-CoA => 2-Oxoglutarate. 2 Reduced ferredoxin + Succinyl-CoA + CO2 + 2 H+ <=> 2 Oxidized ferredoxin + 2-Oxoglutarate + CoA (R01197, EC 1.2.7.11, 1.2.7.3). Catalysed by 2-oxoglutarate/2-oxoacid ferredoxin oxidoreductase subunit alpha: DDQ41_18610; 2-oxoglutarate/2-oxoacid ferredoxin oxidoreductase subunit beta: DDQ41_18605.
Step 9: 2-Oxoglutarate => Isocitrate. Isocitrate + NADP+ <=> 2-Oxoglutarate + CO2 + NADPH + H+ (R00267, EC 1.1.1.42). Catalysed by isocitrate dehydrogenase: DDQ41_09850.
Step 10: Isocitrate => cis-Aconitate. Isocitrate <=> cis-Aconitate + H2O (R01900, EC 4.2.1.3). Catalysed by aconitate hydratase A / 2-methylisocitrate dehydratase: acnA (DDQ41_25970).
Step 11: cis-Aconitate => Citrate. Citrate <=> cis-Aconitate + H2O (R01325, EC 4.2.1.3). Catalysed by aconitate hydratase A / 2-methylisocitrate dehydratase: acnA.
Step 12: Citrate => (3S)-Citryl-CoA. Reaction R01322. No gene is listed for this step.
Step 13: (3S)-Citryl-CoA => Oxaloacetate + Acetyl-CoA. Reaction R00354. No gene is listed for this step.

Further reactions
* (S)-Methylmalonyl-CoA => (R)-Methylmalonyl-CoA. (R)-Methylmalonyl-CoA <=> (S)-Methylmalonyl-CoA (R02765, EC 5.1.99.1). Catalysed by methylmalonyl-CoA/ethylmalonyl-CoA epimerase: mce (DDQ41_20035).
* (R)-Methylmalonyl-CoA <=> Succinyl-CoA (R00833, EC 5.4.99.2). Catalysed by methylmalonyl-CoA mutase: DDQ41_29845, DDQ41_29850; methylmalonyl-CoA mutase, N-terminal domain: DDQ41_21570.
* Acetoacetyl-CoA => Acetyl-CoA. 2 Acetyl-CoA <=> CoA + Acetoacetyl-CoA (R00238, EC 2.3.1.16, 2.3.1.9). Catalysed by acetyl-CoA C-acetyltransferase: DDQ41_02710, DDQ41_04605, DDQ41_09055, DDQ41_12785, DDQ41_20040, DDQ41_28370, DDQ41_30275.
* 10-Formyltetrahydrofolate => 5,10-Methenyltetrahydrofolate. 5,10-Methenyltetrahydrofolate + H2O <=> 10-Formyltetrahydrofolate + H+ (R01655, EC 3.5.4.9). Catalysed by methylenetetrahydrofolate dehydrogenase (NADP+) / methenyltetrahydrofolate cyclohydrolase: DDQ41_21310.
* 5,10-Methenyltetrahydrofolate => 5,10-Methylenetetrahydrofolate. 5,10-Methylenetetrahydrofolate + NADP+ <=> 5,10-Methenyltetrahydrofolate + NADPH (R01220, EC 1.5.1.5). Catalysed by methylenetetrahydrofolate dehydrogenase (NADP+) / methenyltetrahydrofolate cyclohydrolase: DDQ41_21310.
* 5,10-Methylenetetrahydrofolate => 5-Methyltetrahydrofolate. 5-Methyltetrahydrofolate + NAD+ <=> 5,10-Methylenetetrahydrofolate + NADH + H+ (R07168, EC 1.5.1.54). Catalysed by methylenetetrahydrofolate reductase (NADH): metF (DDQ41_03190).
* Acetate => Acetyl-CoA. ATP + Acetate + CoA <=> AMP + Diphosphate + Acetyl-CoA (R00235, EC 6.2.1.1). Catalysed by acetyl-CoA synthetase: acs (DDQ41_17485).

Compounds on the reference map, across all species
CO2; Pyruvate; Acetyl-CoA; 2-Oxoglutarate; Acetate; Oxaloacetate; Succinate; Glyoxylate; Formate; Phosphoenolpyruvate; Malonyl-CoA; Succinyl-CoA; Propanoyl-CoA; Tetrahydrofolate; Fumarate; 5,10-Methylenetetrahydrofolate; (S)-Malate; Citrate; 3-Oxopropanoate; Acetyl phosphate; Succinate semialdehyde; 10-Formyltetrahydrofolate; CO; HCO3-; Isocitrate; Acetoacetyl-CoA; cis-Aconitate; 5-Methyltetrahydrofolate; 5,10-Methenyltetrahydrofolate; (3S)-Citryl-CoA; (S)-Methylmalonyl-CoA; Crotonoyl-CoA; Propenoyl-CoA; 4-Hydroxybutanoic acid; (3S)-Citramalyl-CoA; 3-Hydroxypropanoate; (S)-3-Hydroxybutanoyl-CoA; (R)-Methylmalonyl-CoA; L-Malyl-CoA; 3-Hydroxypropionyl-CoA; L-erythro-3-Methylmalyl-CoA; 2-Methylfumaryl-CoA; 4-Hydroxybutyryl-CoA; 3-Methylfumaryl-CoA

Modules complete in this genome
* Phosphate acetyltransferase-acetate kinase pathway, acetyl-CoA => acetate (M00579)

Related pathways
* Carbon fixation by Calvin cycle
